Organism: Gemella haemolysans ATCC 10379. Proteins placed by automatic annotation (unreviewed entries).

Sub-pathway: L-homoserine from L-aspartate
Step 1 of 3: aspartate kinase (EC 2.7.2.4). Genes: GEMHA0001_1359 (C5NUY2)
  L-aspartate + ATP = 4-phospho-L-aspartate + ADP [RHEA:23776]
Step 3 of 3: homoserine dehydrogenase (EC 1.1.1.3). Genes: GEMHA0001_1358 (C5NUY1)
  L-homoserine + NADP(+) = L-aspartate 4-semialdehyde + NADPH + H(+) [RHEA:15761]

Sub-pathway: O-acetyl-L-homoserine from L-homoserine
Step 1 of 1: homoserine O-acetyltransferase (EC 2.3.1.31). Genes: metA (GEMHA0001_1329, C5NUV2)
  L-homoserine + acetyl-CoA = O-acetyl-L-homoserine + CoA [RHEA:13701]

Not placed at a step:
Other members. Genes: metE (GEMHA0001_0066, C5NUG4)

Pathway: L-methionine biosynthesis via de novo pathway (amino-acid biosynthesis) in Gemella haemolysans ATCC 10379.
